CTP biosynthesis via de novo pathway in Lichenicoccus roseus

Class: Pyrimidine metabolism. Proteins placed by automatic annotation (unreviewed entries).

Sub-pathway: UDP from UMP (UMPK route)
Step 1 of 1: UMP kinase (EC 2.7.4.22). Genes: pyrH (FE263_01125, A0A5R9JEM6)
  UMP + ATP = UDP + ADP [RHEA:24400]

Sub-pathway: CTP from UDP
Step 2 of 2: CTP synthase (glutamine hydrolyzing) (EC 6.3.4.2). Genes: pyrG (FE263_01335, A0A5R9JA74)
  UTP + L-glutamine + ATP + H2O = CTP + L-glutamate + ADP + phosphate + 2 H(+) [RHEA:26426]
  L-glutamine + H2O = L-glutamate + NH4(+) [RHEA:15889]
  UTP + NH4(+) + ATP = CTP + ADP + phosphate + 2 H(+) [RHEA:16597]
